Arginine and proline metabolism in Bifidobacterium longum ERR2230158
Subsystem of AGORA2 Bifidobacterium longum ERR2230158, a genome-scale metabolic model of Bifidobacterium longum ERR2230158, version 2.01. It holds 13 reactions and 14 genes.

reaction | equation | compartment | EC | gene rule | PMID
5-deoxyadenosine nuclosidase | 5-Deoxyadenosine + Water → 5-deoxyribose + Adenine | cytosol | - | - | -
Trans-aconitate methyltransferase | trans-Aconitate + S-Adenosyl-L-methionine → E-3-carboxy-2-pentenedioate 6-methyl ester + S-Adenosyl-L-homocysteine | cytosol | 2.1.1.144 | ERR2230158.contigs.RAST.CDS.1535 or ERR2230158.contigs.RAST.CDS.1536 | -
acetylornithine transaminase | N(2)-acetyl-L-ornithine + 2-Oxoglutarate ⇌ 2-acetamido-5-oxopentanoate + L-glutamate | cytosol | 2.6.1.11 | ERR2230158.contigs.RAST.CDS.1838 | -
glutamate 5-kinase | ATP + L-glutamate → ADP + L-Glutamate 5-phosphate | cytosol | 2.7.2.11 | ERR2230158.contigs.RAST.CDS.433 | -
Glutamate-5-semialdehyde dehydrogenase, reversible | L-Glutamate 5-phosphate + proton + Nicotinamide adenine dinucleotide phosphate - reduced ⇌ L-Glutamate 5-semialdehyde + Nicotinamide adenine dinucleotide phosphate + hydrogenphosphate | cytosol | 1.2.1.41 | ERR2230158.contigs.RAST.CDS.1809 | -
ornithine transacetylase | N(2)-acetyl-L-ornithine + L-glutamate ⇌ N-acetyl-L-glutamate(2-) + Ornithine | cytosol | 2.3.1.35 | ERR2230158.contigs.RAST.CDS.1840 | -
acetylglutamate kinase | N-acetyl-L-glutamate(2-) + ATP → N-acetyl-L-gamma-glutamyl phosphate(3-) + ADP | cytosol | 2.7.2.8 | ERR2230158.contigs.RAST.CDS.1839 | -
Adenosylmethionine Decarboxylase | S-Adenosyl-L-methionine + proton → S-Adenosylmethioninamine + Carbon dioxide | cytosol | 4.1.1.50 | - | -
L-Erythro-4-Hydroxyglutamate:2-Oxoglutarate Aminotransferase | 2-Oxoglutarate + erythro-4-hydroxy-L-glutamate(1-) → 4-hydroxy-2-oxoglutarate(2-) + L-glutamate | cytosol | 2.6.1.1 | ERR2230158.contigs.RAST.CDS.977 or ERR2230158.contigs.RAST.CDS.340 or ERR2230158.contigs.RAST.CDS.275 or ERR2230158.contigs.RAST.CDS.432 or ERR2230158.contigs.RAST.CDS.621 | -
methylthioadenosine nucleosidase | 5-Methylthioadenosine + Water → 5-Methylthio-D-ribose + Adenine | cytosol | 3.2.2.16 | ERR2230158.contigs.RAST.CDS.1245 and ERR2230158.contigs.RAST.CDS.1245 | -
L-ProlineNADP+ 5-oxidoreductase | Nicotinamide adenine dinucleotide phosphate + L-proline ⇌ 1-Pyrroline-5-carboxylate + 2 proton + Nicotinamide adenine dinucleotide phosphate - reduced | cytosol | 1.5.1.2 | ERR2230158.contigs.RAST.CDS.1698 | -
L-ProlineNAD+ 5-Oxidoreductase | Nicotinamide adenine dinucleotide + L-proline → 1-Pyrroline-5-carboxylate + 2 proton + Nicotinamide adenine dinucleotide - reduced | cytosol | 1.5.1.2, 1.5.99.8 | ERR2230158.contigs.RAST.CDS.1698 | -
urease | Water + 2 proton + Urea → Carbon dioxide + 2 Ammonium | cytosol | 3.5.1.5 | - | -

Genes: ERR2230158.contigs.RAST.CDS.1839, ERR2230158.contigs.RAST.CDS.1535, ERR2230158.contigs.RAST.CDS.1536, ERR2230158.contigs.RAST.CDS.1838, ERR2230158.contigs.RAST.CDS.977, ERR2230158.contigs.RAST.CDS.340, ERR2230158.contigs.RAST.CDS.275, ERR2230158.contigs.RAST.CDS.432, ERR2230158.contigs.RAST.CDS.621, ERR2230158.contigs.RAST.CDS.1809, ERR2230158.contigs.RAST.CDS.433, ERR2230158.contigs.RAST.CDS.1245, ERR2230158.contigs.RAST.CDS.1840, ERR2230158.contigs.RAST.CDS.1698